galactokinase deficiency pathway
Chinchilla lanigera, Rat Genome Database Pathway Ontology annotations

A galactosemia resulting from defects in the galactokinase enzyme GALK1.

Identifier: PW:0002094
Synonyms: GALK deficiency pathway
Parent terms: is a galactosemias pathway
Evidence codes: ISO sequence orthology

Genes annotated directly: ISO from SMPDB (8):
Gale, Ugdh, Galt, Pgm1, Galk1, Ugp2, Uxs1, Gck
